lipid-dependent phytate biosynthesis I (via Ins(1,4,5)P3)

Organism: Arabidopsis thaliana Ler
Source: LerCyc enzyme list, placed on PMN pathways by enzyme name (computationally predicted pathway/genome database)

Reaction steps:
1. D-myo-inositol (1,4,5)-trisphosphate + ATP => H+ + D-myo-inositol (1,4,5,6)-tetrakisphosphate + ADP (EC 2.7.1.151; 2.7.1.151-RXN)
   enzyme: myo-inositol-1,4,5-trisphosphate 6-kinase, encoded by GENE-AXX17_AT5G61270, GENE-AXX17_AT5G07050
2. D-myo-inositol (1,4,5,6)-tetrakisphosphate + ATP => H+ + D-myo-inositol 1,3,4,5,6-pentakisphosphate + ADP (EC 2.7.1.151; RXN-7162)
   enzyme: myo-inositol (1,4,5,6)-tetrakisphosphate 3-phosphatase, encoded by GENE-AXX17_AT5G61270, GENE-AXX17_AT5G07050
3. ATP + D-myo-inositol 1,3,4,5,6-pentakisphosphate => ADP + phytate + H+ (EC 2.7.1.158; RXN-7163)
   enzyme: inositol-1,3,4,5,6-pentakisphosphate 2-kinase, encoded by GENE-AXX17_AT1G52550, GENE-AXX17_AT1G23180, GENE-AXX17_AT5G40720
4. D-myo-inositol (1,4,5,6)-tetrakisphosphate + ATP => H+ + D-myo-inositol (1,2,4,5,6)-pentakisphosphate + ADP (EC 2.7.1; RXN-7182)
   no enzyme is linked to this step in the database
   follows step 1

Genes (5): GENE-AXX17_AT5G61270, GENE-AXX17_AT5G07050, GENE-AXX17_AT1G52550, GENE-AXX17_AT1G23180, GENE-AXX17_AT5G40720

Identifier: PWY-4541
Synonyms: lipid-dependent phytic acid biosynthesis I (via Ins(1,4,5)P3); lipid-dependent InsP6 biosynthesis I (via Ins(1,4,5)P3)
Pathway class: Cyclitol Degradation; Cyclitols Biosynthesis
Linked pathways: D-myo-inositol 1,3,4,5,6-pentakisphosphate -> lipid-dependent phytate biosynthesis II (via Ins(1,3,4)P3); D-myo-inositol (1,4,5)-trisphosphate -> phospholipases

Summary (from the reference record of this pathway):
General Information: Phytate (phytic acid) is the most abundant myo-inositol phosphate (hexakisphosphate) in plant cells. Phytate serves as a storage form of myo-inositol, phosphate and mineral nutrients for utilization during seed germination and seedling growth. It is deposited within single-membrane storage organelles referred to as protein bodies and is usually present as mixed complexes with minerals (K+, Mg2+, Ca2+, Fe2+, Zn2+) known as phytin [PMID 11590064, 8744268]. Up to 80% of the total seed phosphorus is stored in phytin [PMID 15700415]. Although phytate is found in large quantities in seeds, it is also present in other plant tissues and organs such as pollen, roots, tuber and turions (for review see [PMID 14568069]). The potential of phytate to form very stable complexes with mineral and proteins confers upon this molecule its notorious antinutritional properties. Humans and monogastric animals lack the hydrolytic phytases in their digestive tract. Therefore, the high concentrations of phytate in food grains and its ability to chelate mineral cations compromise mineral absorption. Undigested phytate in animal waste also contributes to eutrophication and environmental phosphorus pollution [PMID 11590064, 11906835]. Currently, little is known of the biosynthesis of phytate. There appears to be several routes of synthesis: a lipid-dependent route which uses Ins(1,4,5)P3 produced from phosphatidylinositol 4,5-biphosphate hydrolysis by phospholipase C (see phospholipases), and a lipid-independent route relying on the phosphorylation of myo-inositol or Ins(3)P. This Pathway in Plants: In this pathway, phytate is obtained from the successive phosphorylation of Ins(1,4,5)P3. This latter compound is released from PtdIns(4,5)P2 (phosphatidylinositol 4,5-biphosphate) by the action of a specific phospholipase C. The following phosphorylation steps are catalyzed by two enzymes: an Ins(1,4,5)P3 3-/5-/6-kinase, which in Arabidopsis thaliana is encoded by two genes, AtIPK2α andAtIPK2β; and an inositol polyphosphate 2-kinase, encoded by the Arabidopsis AtIPK1 gene. All of these proteins can catalyze the conversion of several inositol phosphates.
